DTDP-L-rhamnose biosynthesis in Actinomyces marmotae

Class: Carbohydrate biosynthesis. Proteins placed by automatic annotation (unreviewed entries).

Other members. Genes: HPC72_01945 (A0A6M8B3E1)
